L-leucine degradation in Ancylostoma duodenale

Class: Amino-acid degradation. Proteins placed by automatic annotation (unreviewed entries).

Sub-pathway: (S)-3-hydroxy-3-methylglutaryl-CoA from 3-isovaleryl-CoA
Step 2 of 3: methylcrotonoyl-CoA carboxylase (EC 6.4.1.4). Genes: ANCDUO_11585 (A0A0C2D7T6)
  3-methylbut-2-enoyl-CoA + hydrogencarbonate + ATP = 3-methyl-(2E)-glutaconyl-CoA + ADP + phosphate + H(+) [RHEA:13589]
